Pathway: Pantothenate and CoA biosynthesis - Melaminivora jejuensis
KEGG pathway mje00770
Organism: Melaminivora jejuensis (Prokaryotes > Bacteria > Betaproteobacteria > Melaminivora)
Projected from a reference pathway through KEGG orthologs, so not all of it need apply to this organism.
Class: Metabolism > Metabolism of cofactors and vitamins

Coenzyme A biosynthesis, pantothenate => CoA (module M00120, complete in this genome):
1) Pantothenate => D-4'-Phosphopantothenate. ATP + Pantothenate <=> ADP + D-4'-Phosphopantothenate (R03018, EC 2.7.1.33). Catalysed by type III pantothenate kinase: LVC68_14535.
2) D-4'-Phosphopantothenate => (R)-4'-Phosphopantothenoyl-L-cysteine. CTP + D-4'-Phosphopantothenate + L-Cysteine <=> CMP + Diphosphate + (R)-4'-Phosphopantothenoyl-L-cysteine (R04231, EC 6.3.2.5). Catalysed by phosphopantothenoylcysteine decarboxylase / phosphopantothenate---cysteine ligase: coaBC (LVC68_04765).
3) (R)-4'-Phosphopantothenoyl-L-cysteine => Pantetheine 4'-phosphate. (R)-4'-Phosphopantothenoyl-L-cysteine <=> Pantetheine 4'-phosphate + CO2 (R03269, EC 4.1.1.36). Catalysed by phosphopantothenoylcysteine decarboxylase / phosphopantothenate---cysteine ligase: coaBC.
4) Pantetheine 4'-phosphate <=> Dephospho-CoA. ATP + Pantetheine 4'-phosphate <=> Diphosphate + Dephospho-CoA (R03035, EC 2.7.7.3). Catalysed by pantetheine-phosphate adenylyltransferase: coaD (LVC68_03595).
5) Dephospho-CoA => CoA. ATP + Dephospho-CoA <=> ADP + CoA (R00130, EC 2.7.1.24). Catalysed by dephospho-CoA kinase: coaE (LVC68_13175).

Pantothenate biosynthesis, valine/L-aspartate => pantothenate (module M00119, partly present):
1) L-Valine <=> 3-Methyl-2-oxobutanoic acid. L-Valine + 2-Oxoglutarate <=> 3-Methyl-2-oxobutanoic acid + L-Glutamate (R01214, EC 2.6.1.42). Catalysed by branched-chain amino acid aminotransferase: LVC68_00855.
2) 3-Methyl-2-oxobutanoic acid => 2-Dehydropantoate. 5,10-Methylenetetrahydrofolate + 3-Methyl-2-oxobutanoic acid + H2O <=> Tetrahydrofolate + 2-Dehydropantoate (R01226, EC 2.1.2.11). Catalysed by 3-methyl-2-oxobutanoate hydroxymethyltransferase: panB (LVC68_03685).
3) 2-Dehydropantoate <=> (R)-Pantoate. Reaction R02472. No gene is listed for this step.
4) New starting compound: L-Aspartate => beta-Alanine. Reaction R00489. No gene is listed for this step.
5) (R)-Pantoate + beta-Alanine => Pantothenate. ATP + (R)-Pantoate + beta-Alanine <=> AMP + Diphosphate + Pantothenate (R02473, EC 6.3.2.1). Catalysed by pantoate--beta-alanine ligase: panC (LVC68_03680).

Further reactions:
3-Aminopropanal => beta-Alanine. 3-Aminopropanal + NAD+ + H2O <=> beta-Alanine + NADH + H+ (R00904, EC 1.2.1.3). Catalysed by aldehyde dehydrogenase (NAD+): LVC68_07075.
CoA + Apo-[acyl-carrier protein] => Acyl-carrier protein + Adenosine 3',5'-bisphosphate. CoA + Apo-[acyl-carrier protein] <=> Adenosine 3',5'-bisphosphate + Acyl-carrier protein (R01625, EC 2.7.8.7). Catalysed by holo-[acyl-carrier protein] synthase: acpS (LVC68_11775).
Pyruvate => (S)-2-Acetolactate. (S)-2-Acetolactate + CO2 <=> 2 Pyruvate (R00226, EC 2.2.1.6). Catalysed by acetolactate synthase I/II/III large subunit: LVC68_03745, LVC68_07130, LVC68_08620; acetolactate synthase I/III small subunit: ilvN (LVC68_07135).
(S)-2-Acetolactate => (R)-2,3-Dihydroxy-3-methylbutanoate. (R)-2,3-Dihydroxy-3-methylbutanoate + NADP+ <=> (S)-2-Acetolactate + NADPH + H+ (R04439, EC 1.1.1.86). Catalysed by ketol-acid reductoisomerase: ilvC (LVC68_07140).
(R)-2,3-Dihydroxy-3-methylbutanoate => 3-Methyl-2-oxobutanoic acid. (R)-2,3-Dihydroxy-3-methylbutanoate <=> 3-Methyl-2-oxobutanoic acid + H2O (R04441, EC 4.2.1.9). Catalysed by dihydroxy-acid dehydratase: ilvD (LVC68_10560).
3-Ureidopropionate => beta-Alanine. 3-Ureidopropionate + H2O <=> beta-Alanine + CO2 + Ammonia (R00905, EC 3.5.1.6). Catalysed by beta-ureidopropionase / N-carbamoyl-L-amino-acid hydrolase: uraD (LVC68_12855).
Pantetheine => Pantetheine 4'-phosphate. ATP + Pantetheine <=> ADP + Pantetheine 4'-phosphate (R02971, EC 2.7.1.33). Catalysed by type III pantothenate kinase: LVC68_14535.
N-((R)-Pantothenoyl)-L-cysteine => (R)-4'-Phosphopantothenoyl-L-cysteine. ATP + N-((R)-Pantothenoyl)-L-cysteine <=> ADP + (R)-4'-Phosphopantothenoyl-L-cysteine (R04391, EC 2.7.1.33). Catalysed by type III pantothenate kinase: LVC68_14535.

Modules complete in this genome:
Valine/isoleucine biosynthesis, pyruvate => valine / 2-oxobutanoate => isoleucine (M00019)
Coenzyme A biosynthesis, pantothenate => CoA (M00120)
